Organism: Acinetobacter ursingii ANC 3649. Proteins placed by automatic annotation (unreviewed entries).

Sub-pathway: (S)-ureidoglycolate from allantoate (aminidohydrolase route)
Step 1 of 1: allantoicase (EC 3.5.3.4). Genes: alc (F942_03204, N9DBT8)
  allantoate + H2O = (S)-ureidoglycolate + urea [RHEA:11016]

Pathway: (S)-allantoin degradation (nitrogen metabolism) in Acinetobacter ursingii ANC 3649.
